A KEGG organism pathway
Organism: Sporomusa paucivorans (Prokaryotes > Bacteria > other Bacillota > Sporomusa)
Genes are placed on KEGG's reference pathway by orthology. The organism may not use every step.
Only part of this genome's gene assignments is listed here.

Reactions
Cobalt-sirohydrochlorin => Cobalt-factor III. Cobalt-sirohydrochlorin + S-Adenosyl-L-methionine <=> Cobalt-factor III + S-Adenosyl-L-homocysteine (R05808, EC 2.1.1.151). Catalysed by precorrin-2/cobalt-factor-2 C20-methyltransferase: cbiL (SPX_40750).
Precorrin 2 => Precorrin 3A. S-Adenosyl-L-methionine + Precorrin 2 <=> S-Adenosyl-L-homocysteine + Precorrin 3A + H+ (R03948, EC 2.1.1.130). Catalysed by precorrin-2/cobalt-factor-2 C20-methyltransferase: cbiL.

Name of this pathway: Porphyrin metabolism - Sporomusa paucivorans
KEGG pathway spax00860
Class: Metabolism > Metabolism of cofactors and vitamins
